Pathway: Base excision repair - Sinocyclocheilus anshuiensis
KEGG pathway sanh03410
Organism: Sinocyclocheilus anshuiensis (Eukaryotes > Animals > Fishes > Cypriniformes)
The steps and any description are KEGG's general ones. This genome's genes are matched to them by orthology.
Class: Genetic Information Processing > Replication and repair

Base excision repair (BER) is the predominant DNA damage repair pathway for the processing of small base lesions, derived from oxidation and alkylation damages. BER is normally defined as DNA repair initiated by lesion-specific DNA glycosylases and completed by either of the two sub-pathways: short-patch BER where only one nucleotide is replaced and long-patch BER where 2-13 nucleotides are replaced. Each sub-pathway of BER relies on the formation of protein complexes that assemble at the site of the DNA lesion and facilitate repair in a coordinated fashion. This process of complex formation appears to provide an increase in specificity and efficiency to the BER pathway, thereby facilitating the maintenance of genome integrity by preventing the accumulation of highly toxic repair intermediates.

## Genes
  107668756: DNA polymerase epsilon catalytic subunit A-like [K02324; EC 2.7.7.7]
  107704563: LOW QUALITY PROTEIN: DNA polymerase epsilon catalytic subunit A-like [K02324; EC 2.7.7.7]
  pole2 (107660564): DNA polymerase epsilon subunit 2 [K02325; EC 2.7.7.7]
  pole3 (107691032): DNA polymerase epsilon subunit 3-like [K02326; EC 2.7.7.7]
  107693859: DNA polymerase epsilon subunit 3-like [K02326; EC 2.7.7.7]
  pold1 (107653418): DNA polymerase delta catalytic subunit-like [K02327; EC 2.7.7.7]
  107690328: DNA polymerase delta catalytic subunit-like [K02327; EC 2.7.7.7]
  pold2 (107702813): DNA polymerase delta subunit 2 [K02328]
  polb (107670984): DNA polymerase beta [K02330; EC 2.7.7.7, 4.2.99.-]
  107699674: DNA polymerase beta-like isoform X1 [K02330; EC 2.7.7.7, 4.2.99.-]
  polg (107673230): DNA polymerase subunit gamma-1 [K02332; EC 2.7.7.7]
  polg2 (107702986): DNA polymerase subunit gamma-2, mitochondrial [K02333]
  pold3 (107681185): LOW QUALITY PROTEIN: DNA polymerase delta subunit 3 [K03504]
  107681526: DNA polymerase delta subunit 3-like [K03504]
  107664544: DNA polymerase delta subunit 4-like [K03505]
  107674245: DNA polymerase delta subunit 4-like [K03505]
  pole4 (107680508): DNA polymerase epsilon subunit 4-like [K03506; EC 2.7.7.7]
  107685140: DNA polymerase epsilon subunit 4-like [K03506; EC 2.7.7.7]
  107704325: DNA polymerase lambda-like [K03512; EC 2.7.7.7, 4.2.99.-]
  mutyh (107657919): adenine DNA glycosylase-like [K03575; EC 3.2.2.31]
  ungb (107681856): uracil-DNA glycosylase-like [K03648; EC 3.2.2.27]
  107687060: uracil-DNA glycosylase-like isoform X1 [K03648; EC 3.2.2.27]
  107702903: LOW QUALITY PROTEIN: uracil-DNA glycosylase-like [K03648; EC 3.2.2.27]
  mpg (107670500): DNA-3-methyladenine glycosylase-like [K03652; EC 3.2.2.21]
  107672429: LOW QUALITY PROTEIN: DNA-3-methyladenine glycosylase-like [K03652; EC 3.2.2.21]
  ogg1 (107687128): N-glycosylase/DNA lyase [K03660; EC 3.2.2.-, 4.2.99.18]
  107693418: N-glycosylase/DNA lyase-like [K03660; EC 3.2.2.-, 4.2.99.18]
  107657837: flap endonuclease 1 isoform X1 [K04799; EC 3.1.-.-]
  107677938: probable flap endonuclease 1 homolog [K04799; EC 3.1.-.-]
  107691412: flap endonuclease 1-like [K04799; EC 3.1.-.-]
  107700495: probable flap endonuclease 1 homolog [K04799; EC 3.1.-.-]
  pcna (107658578): proliferating cell nuclear antigen [K04802]
  107688976: proliferating cell nuclear antigen-like [K04802]
  107656979: poly(ADP-ribose) glycohydrolase-like [K07759; EC 3.2.1.143]
  107658647: poly(ADP-ribose) glycohydrolase-like [K07759; EC 3.2.1.143]
  107673942: poly(ADP-ribose) glycohydrolase-like isoform X1 [K07759; EC 3.2.1.143]
  107674406: poly(ADP-ribose) glycohydrolase-like isoform X1 [K07759; EC 3.2.1.143]
  107683745: poly(ADP-ribose) glycohydrolase-like [K07759; EC 3.2.1.143]
  107672387: bifunctional polynucleotide phosphatase/kinase-like [K08073; EC 3.1.3.32, 2.7.1.78]
  107678254: bifunctional polynucleotide phosphatase/kinase-like [K08073; EC 3.1.3.32, 2.7.1.78]
  neil1 (107659491): endonuclease 8-like 1 [K10567; EC 3.2.2.-, 4.2.99.18]
  neil3 (107669105): endonuclease 8-like 3 isoform X1 [K10569; EC 3.2.2.-, 4.2.99.18]
  107659894: DNA ligase 1-like isoform X1 [K10747; EC 6.5.1.1, 6.5.1.6, 6.5.1.7]
  107692877: DNA ligase 1-like isoform X1 [K10747; EC 6.5.1.1, 6.5.1.6, 6.5.1.7]
  rfc1 (107671924): replication factor C subunit 1 isoform X1 [K10754]
  107700290: replication factor C subunit 1-like [K10754]
  107669364: replication factor C subunit 2-like [K10755]
  rfc4 (107693018): replication factor C subunit 4 [K10755]
  107693531: replication factor C subunit 2-like isoform X1 [K10755]
  107668751: replication factor C subunit 5 [K10756]
  rfc3 (107686217): replication factor C subunit 3 [K10756]
  107691679: replication factor C subunit 3-like isoform X1 [K10756]
  107704514: replication factor C subunit 5-like isoform X1 [K10756]
  107656416: DNA-(apurinic or apyrimidinic site) lyase-like [K10771; EC 3.1.11.2]
  apex1 (107658891): DNA-(apurinic or apyrimidinic site) lyase isoform X1 [K10771; EC 3.1.11.2]
  107690061: probable endonuclease 4 [K10771; EC 3.1.11.2]
  nthl1 (107703725): endonuclease III-like protein 1 isoform X1 [K10773; EC 3.2.2.-, 4.2.99.18]
  107689374: DNA ligase 3-like [K10776; EC 6.5.1.1]
  107691772: DNA ligase 3-like [K10776; EC 6.5.1.1]
  107658076: LOW QUALITY PROTEIN: poly [ADP-ribose] polymerase 3-like [K10798; EC 2.4.2.-]
  107663876: poly [ADP-ribose] polymerase 4-like isoform X1 [K10798; EC 2.4.2.-]
  107665050: LOW QUALITY PROTEIN: poly [ADP-ribose] polymerase 2-like [K10798, K28005; EC 2.4.2.-, 2.4.2.30]
  107668840: poly [ADP-ribose] polymerase 4-like [K10798; EC 2.4.2.-]
  107668981: poly [ADP-ribose] polymerase 2-like [K10798, K28005; EC 2.4.2.-, 2.4.2.30]
  107673445: poly [ADP-ribose] polymerase 3-like [K10798; EC 2.4.2.-]
  107660781: single-strand selective monofunctional uracil DNA glycosylase-like [K10800; EC 3.2.2.-]
  107687108: single-strand selective monofunctional uracil DNA glycosylase-like [K10800; EC 3.2.2.-]
  mbd4 (107698438): methyl-CpG-binding domain protein 4 [K10801; EC 3.2.2.-]
  107653759: high mobility group protein B1-like [K10802]
  107682836: high mobility group protein B1-like [K10802]
  107697437: high mobility group-T protein-like [K10802]
  hmgb1 (107704792): high mobility group protein B1 [K10802]
  xrcc1 (107673334): DNA repair protein XRCC1 [K10803]
  107677402: DNA repair protein XRCC1-like [K10803]
  107684729: DNA repair protein XRCC1-like [K10803]
  107693109: tyrosyl-DNA phosphodiesterase 1-like [K10862; EC 3.1.4.-]
  aptx (107657991): aprataxin [K10863; EC 3.6.1.70, 3.6.1.71, 3.6.1.72]
  107674064: poly(ADP-ribose) glycohydrolase ARH3-like [K11687; EC 3.2.1.143]
  107697751: LOW QUALITY PROTEIN: poly(ADP-ribose) glycohydrolase ARH3-like [K11687; EC 3.2.1.143]
  107665730: G/T mismatch-specific thymine DNA glycosylase-like [K20813; EC 3.2.2.29]
  107665733: G/T mismatch-specific thymine DNA glycosylase-like [K20813; EC 3.2.2.29]
  107679582: G/T mismatch-specific thymine DNA glycosylase-like isoform X1 [K20813; EC 3.2.2.29]
  107679604: G/T mismatch-specific thymine DNA glycosylase-like [K20813; EC 3.2.2.29]
  107678834: poly [ADP-ribose] polymerase 1-like [K24070; EC 2.4.2.30]
  107697162: poly [ADP-ribose] polymerase 1-like isoform X1 [K24070; EC 2.4.2.30]
